AGORA2 Pseudomonas putida NB2011: Aminosugar metabolism
Organism: Pseudomonas putida NB2011
8 reactions and 12 genes.
Reactions are grouped by the subsystem they have in other AGORA2 strains.

reaction | equation | compartment | EC | gene rule | PMID
N-Acetylglucosamine 2-Epimerase | N-acetyl-D-glucosamine <=> N-acetyl-D-mannosamine | cytoplasm | 5.1.3.8 | L321_RS09175 | -
UDP-N-acetyl-D-glucosamine 2-epimerase (Hydrolysis) | H2O + UDP-N-acetyl-alpha-D-glucosamine(2-) <=> N-acetyl-D-mannosamine + H+ + UDP | cytoplasm | 3.2.1.183, 5.1.3.14, 5.1.3.7 | L321_RS19570 or L321_RS04980 | -
Glutamine-Fructose-6-Phosphate Transaminase | D-Fructose 6-phosphate + L-glutamine => D-Glucosamine 6-phosphate + L-glutamate | cytoplasm | 2.6.1.16 | 1330531.3.3460.peg | -
UDP-N-Acetylglucosamine Diphosphorylase | N-Acetyl-D-glucosamine 1-phosphate + H+ + UTP => Diphosphate + UDP-N-acetyl-alpha-D-glucosamine(2-) | cytoplasm | 2.7.7.23 | 1330531.3.3458_5_4.peg | -
UDP-N-acetylglucosamine 2-epimerase | UDP-N-acetyl-alpha-D-glucosamine(2-) <=> UDP-N-acetyl-D-mannosamine | cytoplasm | 5.1.3.14 | L321_RS04980 or L321_RS19570 | -
UDP-N-Acetylglucosamine 4-Epimerase | UDP-N-acetyl-alpha-D-glucosamine(2-) <=> UDP-N-acetyl-D-galactosamine(2-) | cytoplasm | 5.1.3.7 | L321_RS21200 or L321_RS14725 or L321_RS19500 or L321_RS24965 or L321_RS12550 | -
UDP-N-acetylglucosamine acyltransferase | (R)-3-Hydroxytetradecanoyl-[acyl-carrier protein] + UDP-N-acetyl-alpha-D-glucosamine(2-) <=> acyl carrier protein + UDP-3-O-(3-hydroxytetradecanoyl)-N-acetylglucosamine | cytoplasm | 2.3.1.129 | L321_RS06555 | -
UDP-N-acetylglucosamine 1-carboxyvinyltransferase (EC 2.5.1.7) | Phosphoenolpyruvate + UDP-N-acetyl-alpha-D-glucosamine(2-) <=> phosphate + UDP-N-acetyl-3-O-(1-carboxyvinyl)-D-glucosamine | cytoplasm | 2.5.1.7 | L321_RS08475 | -

Genes: L321_RS09175, 1330531.3.3460.peg, L321_RS04980, L321_RS19570, L321_RS21200, L321_RS14725, L321_RS19500, L321_RS24965, L321_RS12550, L321_RS06555, L321_RS08475, 1330531.3.3458_5_4.peg